Flp/Tad pili in Antarctobacter heliothermus SMS3

Genome GCF_002237555.1 (Alphaproteobacteria); 8 of 12 orthologous groups present.

- CpaB, Flp/Tad pilus assembly protein CpaB/RcpC (COG3745): ANTHELSMS3_RS21795 (WP_094036712.1, 284 aa)
- CpaC, Flp/Tad pilus assembly secretin CpaC/RcpA (COG4964): ANTHELSMS3_RS21800 (WP_094036713.1, 477 aa)
- CpaE, Flp/Tad pilus assembly ATPase CpaE/TadZ, contains N-terminal REC/TadZ_N domain (COG4963): ANTHELSMS3_RS21810 (WP_094036715.1, 417 aa)
- CpaF, Flp/Tad pilus assembly ATPase CpaF/TadA (COG4962): ANTHELSMS3_RS21815 (WP_094036716.1, 479 aa)
- TadB, Flp/Tad pilus assembly platform protein TadB (COG4965): ANTHELSMS3_RS21820 (WP_089278433.1, 321 aa)
- TadC, Flp/Tad pilus assembly platform protein TadC (COG2064): ANTHELSMS3_RS21825 (WP_094036717.1, 325 aa)
- TadD, Flp/Tad pilus assembly pilotin TadD, contains TPR repeats (COG5010): ANTHELSMS3_RS00525 (WP_094033170.1, 486 aa), ANTHELSMS3_RS21830 (WP_094036718.1, 190 aa), ANTHELSMS3_RS21835 (WP_094036719.1, 283 aa), ANTHELSMS3_RS22265 (WP_094036789.1, 555 aa)
- TadE, Flp/Tad pilus assembly protein TadE/TadG (TadG includes C-terminal von Willebrand factor A (vWFA) domain) (COG4961): ANTHELSMS3_RS10825 (WP_094034875.1, 183 aa), ANTHELSMS3_RS10830 (WP_094034876.1, 177 aa), ANTHELSMS3_RS10850 (WP_094034880.1, 635 aa), ANTHELSMS3_RS10855 (WP_094034881.1, 178 aa), ANTHELSMS3_RS10860 (WP_254694903.1, 186 aa)
Not found in this genome: CpaA (COG4960), Flp (COG3847), RcpB (COG6008), TadF (COG6007)
